EMBL GEMs Salinivibrio proteolyticus DSM 19052: Glyoxylate and dicarboxylate metabolism
Organism: Salinivibrio proteolyticus DSM 19052
3 reactions and 3 genes.
The model file names no subsystems; reactions are grouped by the subsystem or pathway that their identifiers have in BiGG, VMH, KEGG or MetaCyc, so a group may be only a fragment of its pathway.

- Glycolate + O2 → Glyoxylate + Hydrogen peroxide in the cytosol. Glycolate oxidase (EC 1.1.3.15), encoded by WP_077675425.1.
- Glyoxylate + H2O + Nicotinamide adenine dinucleotide → 2 H+ + Nicotinamide adenine dinucleotide - reduced + Oxalate in the cytosol. Glyoxylate oxidase, encoded by WP_077674808.1.
- Glycine + H2O + O2 → Glyoxylate + Hydrogen peroxide + Ammonium in the cytosol. Glycine oxidase (EC 1.4.3.19, 1.4.3.3), encoded by WP_069587500.1.